Pathway: Butanoate metabolism - Tepidimonas taiwanensis
KEGG pathway ttw00650
Organism: Tepidimonas taiwanensis (Prokaryotes > Bacteria > Betaproteobacteria > Tepidimonas)
Derived from the reference map by orthology, which does not show that the pathway is active here.
Class: Metabolism > Carbohydrate metabolism

Ketone body biosynthesis, acetyl-CoA => acetoacetate/3-hydroxybutyrate/acetone (module M00088, partly present):
Step 1: Acetyl-CoA <=> Acetoacetyl-CoA. 2 Acetyl-CoA <=> CoA + Acetoacetyl-CoA (R00238, EC 2.3.1.16, 2.3.1.9). Catalysed by acetyl-CoA C-acetyltransferase: LCC91_00810, LCC91_05555, LCC91_05965.
Step 2: Acetoacetyl-CoA + Acetyl-CoA => (S)-3-Hydroxy-3-methylglutaryl-CoA. Reaction R01978. No gene is listed for this step.
Step 3: (S)-3-Hydroxy-3-methylglutaryl-CoA => Acetoacetate + Acetyl-CoA. (S)-3-Hydroxy-3-methylglutaryl-CoA <=> Acetyl-CoA + Acetoacetate (R01360, EC 4.1.3.4). Catalysed by hydroxymethylglutaryl-CoA lyase: LCC91_00910.
Step 4: Acetoacetate <=> (R)-3-Hydroxybutanoate. (R)-3-Hydroxybutanoate + NAD+ <=> Acetoacetate + NADH + H+ (R01361, EC 1.1.1.30). Catalysed by 3-hydroxybutyrate dehydrogenase: LCC91_04465.
Step 5: From the product of step 3: Acetoacetate => Acetone. Reaction R01366. No gene is listed for this step.

Further reactions:
  4-Aminobutanoate <=> Succinate semialdehyde. 4-Aminobutanoate + 2-Oxoglutarate <=> Succinate semialdehyde + L-Glutamate (R01648, EC 2.6.1.19). Catalysed by 5-aminovalerate/4-aminobutyrate aminotransferase: gabT (LCC91_02855).
  Succinate semialdehyde => Succinate. Succinate semialdehyde + NAD+ + H2O <=> Succinate + NADH + H+ (R00713, EC 1.2.1.16). Catalysed by succinate-semialdehyde dehydrogenase / glutarate-semialdehyde dehydrogenase: LCC91_02800.
  Succinate semialdehyde => Succinate. Succinate semialdehyde + NADP+ + H2O <=> Succinate + NADPH + H+ (R00714, EC 1.2.1.16, 1.2.1.79). Catalysed by succinate-semialdehyde dehydrogenase / glutarate-semialdehyde dehydrogenase: LCC91_02800.
  Acetoacetate <=> Acetoacetyl-CoA. Succinyl-CoA + Acetoacetate <=> Succinate + Acetoacetyl-CoA (R00410, EC 2.8.3.5). Catalysed by 3-oxoacid CoA-transferase subunit A: LCC91_08305; 3-oxoacid CoA-transferase subunit B: LCC91_08300.
  Succinate <=> Fumarate. Quinone + Succinate <=> Hydroquinone + Fumarate (R02164, EC 1.3.5.1). Catalysed by succinate dehydrogenase flavoprotein subunit: sdhA (LCC91_09660); succinate dehydrogenase iron-sulfur subunit: LCC91_09665; succinate dehydrogenase cytochrome b subunit: sdhC (LCC91_09650); succinate dehydrogenase membrane anchor subunit: sdhD (LCC91_09655).
  (R)-Malate <=> Pyruvate. (R)-Malate + NAD+ <=> Pyruvate + CO2 + NADH + H+ (R00215, EC 1.1.1.83). Catalysed by tartrate dehydrogenase/decarboxylase / D-malate dehydrogenase: LCC91_03195.
  Pyruvate => (S)-2-Acetolactate. (S)-2-Acetolactate + CO2 <=> 2 Pyruvate (R00226, EC 2.2.1.6). Catalysed by acetolactate synthase I/II/III large subunit: LCC91_04295; acetolactate synthase I/III small subunit: ilvN (LCC91_04300).
  Butanoyl-CoA => Crotonoyl-CoA. Butanoyl-CoA + FAD <=> FADH2 + Crotonoyl-CoA (R01175, EC 1.3.8.1). Catalysed by butyryl-CoA dehydrogenase: LCC91_00815.
  Crotonoyl-CoA <=> (S)-3-Hydroxybutanoyl-CoA. (S)-3-Hydroxybutanoyl-CoA <=> Crotonoyl-CoA + H2O (R03026, EC 4.2.1.17). Catalysed by enoyl-CoA hydratase: LCC91_01280.
  (S)-3-Hydroxybutanoyl-CoA <=> Acetoacetyl-CoA. (S)-3-Hydroxybutanoyl-CoA + NAD+ <=> Acetoacetyl-CoA + NADH + H+ (R01975, EC 1.1.1.35). Catalysed by 3-hydroxyacyl-CoA dehydrogenase: LCC91_05970, LCC91_07450.
  (S)-3-Hydroxybutanoyl-CoA <=> Acetoacetyl-CoA. (S)-3-Hydroxybutanoyl-CoA + NADP+ <=> Acetoacetyl-CoA + NADPH + H+ (R01976, EC 1.1.1.157). Catalysed by 3-hydroxybutyryl-CoA dehydrogenase: LCC91_00330, LCC91_05670.
  (R)-3-Hydroxybutanoyl-CoA <=> Acetoacetyl-CoA. (R)-3-Hydroxybutanoyl-CoA + NADP+ <=> Acetoacetyl-CoA + NADPH + H+ (R01977, EC 1.1.1.36). Catalysed by acetoacetyl-CoA reductase: phbB (LCC91_05550).
  (R)-3-Hydroxybutanoyl-CoA <=> Poly-beta-hydroxybutyrate. n (R)-3-Hydroxybutanoyl-CoA <=> Poly-beta-hydroxybutyrate + n CoA (R04254, EC 2.3.1.304). Catalysed by poly[(R)-3-hydroxyalkanoate] polymerase subunit PhaC: phaC (LCC91_05560).
  Poly-beta-hydroxybutyrate <=> (R)-3-((R)-3-Hydroxybutanoyloxy)butanoate. Poly-beta-hydroxybutyrate + H2O <=> Poly[(R)-3-hydroxybutanoate]x + (R)-3-((R)-3-Hydroxybutanoyloxy)butanoate (R05118, EC 3.1.1.75). Catalysed by poly(3-hydroxybutyrate) depolymerase: phaZ (LCC91_05500).
  4-Hydroxybutanoic acid <=> Succinate semialdehyde. 4-Hydroxybutanoic acid + NAD+ <=> Succinate semialdehyde + NADH + H+ (R01644, EC 1.1.1.61). Catalysed by 4-hydroxybutyrate dehydrogenase: LCC91_05905.
